Organism: Panicum hallii ("FIL2")

Inferred computationally, by protein orthology, from the curated rice pathway; names of forms and residue numbers follow that pathway's proteins.

Steps:

Step 1: pantoyl lactone+beta-alanine->pantothenate
Inputs: pantoyl lactone + b-Ala
Outputs: PanK
Takes place in: cytosol
Enzyme or catalyst: Homologues of pantoate--beta-alanine ligase (LOC_OS03G63490.1), pantoate-beta-alanine ligase activity (EC 6.3.2.1)
Where:
  pantoyl lactone = (R)-pantolactone
  b-Ala = beta-alanine zwitterion
  PanK = (R)-pantothenate
  Homologues of pantoate--beta-alanine ligase (LOC_OS03G63490.1) = any of GQ55_9G011700, GQ55_9G007900
Leads on, in another pathway, to: Pantothenate kinase

Genes (2): GQ55_9G007900, GQ55_9G011700

Pathway: Pantothenate biosynthesis III
Plant Reactome R-PHA-1119568; GO: pantothenate biosynthetic process (GO:0015940)

Part of: Cofactor biosyntheses